A KEGG organism pathway
Organism: Amyelois transitella (navel orangeworm) (Eukaryotes > Animals > Insects > Lepidoptera)
The steps and any description are KEGG's general ones. This genome's genes are matched to them by orthology.
Only part of this genome's gene assignments is listed here.

Interactions and regulation (reference wiring, genes placed by orthology):
babo phosphorylates Smox.
The complex of EndoA + Cbl binds Egfr.
The complex of lqf + Eps-15 binds Egfr.
Cbl group (Cbl, Nedd4, elgi, Smurf, Su(dx), 106134100 [MDM2], 106134559 [TRAF6]) ubiquitinates Egfr.
Src64B phosphorylates 106133345 [CAV3].
Vps45 binds Rbsn-5.
Rbsn-5 binds Past1.
Past1 binds Rip11.
Rip11 binds Rab11.
Vps60 binds Vps4.
Chmp1 binds Vps4 and Vps2/CHMP2B.
Hrs binds Stam.
Mvb12 binds ALiX.

Genes:
106129490: 1-phosphatidylinositol-4-phosphate 5-kinase [K00889; EC 2.7.1.68]
Gprk1 (106137977): beta-adrenergic-receptor kinase [K00910; EC 2.7.11.15]
Pld (106134579): phospholipase D1/2 [K01115; EC 3.1.4.4]
shi (106129379): dynamin 1/3 [K01528; EC 3.6.5.5]
106134559: TNF receptor-associated factor 6 [K03175; EC 2.3.2.27]
106140297: heat shock protein 68-like [K03283]
106143323: heat shock protein 68-like isoform X1 [K03283]
baz (106139075): partitioning defective protein 3 [K04237]
Egfr (106133961): epidermal growth factor receptor [K04361; EC 2.7.10.1]
Cdc42 (106130571): cell division control protein 42 [K04393]
krz (106129822): beta-arrestin-1 isoform X1 [K04439]
Rho1 (106132742): Ras homolog gene family, member A [K04513]
Chc (106129970): clathrin heavy chain [K04646]
babo (106133858): TGF-beta receptor type-1 [K04674; EC 2.7.11.30]
Smurf (106142612): E3 ubiquitin ligase SMURF1/2 [K04678; EC 2.3.2.26]
Stam (106137739): signal transducing adaptor molecule [K04705]
Cbl (106140728): E3 ubiquitin-protein ligase CBL [K04707; EC 2.3.2.27]
Su(dx) (106143009): NEDD4-like E3 ubiquitin-protein ligase WWP1 [K05633; EC 2.3.2.26]
Src64B (106139217): tyrosine-protein kinase Src [K05704; EC 2.7.10.2]
Arpc5 (106143121): actin related protein 2/3 complex, subunit 5 [K05754]
Arpc4 (106130032): actin related protein 2/3 complex, subunit 4 [K05755]
Arpc3A (106141084): actin related protein 2/3 complex, subunit 3 [K05756]
Arpc1 (106133295): actin related protein 2/3 complex, subunit 1A/1B [K05757]
Arpc2 (106134293): actin related protein 2/3 complex, subunit 2 [K05758]
aPKC (106143412): atypical protein kinase C iota type [K06069; EC 2.7.11.13]
par-6 (106135827): partitioning defective protein 6 [K06093]
106134100: E3 ubiquitin-protein ligase Mdm2 [K06643; EC 2.3.2.27]
Rab35 (106129946): Ras-related protein Rab-35 [K07876]
Rab5 (106136865): Ras-related protein Rab-5B [K07888]
Rab7 (106138702): Ras-related protein Rab-7A [K07897; EC 3.6.5.2]
Rab8 (106136251): Ras-related protein Rab-8A [K07901]
Rab10 (106133292): Ras-related protein Rab-10 [K07903]
Rab11 (106139586): Ras-related protein Rab-11A [K07904]
Arf79F (106138065): ADP-ribosylation factor 1/2 [K07937]
Arf102F (106134303): ADP-ribosylation factor 4 [K07939]
Arf51F (106129833): ADP-ribosylation factor 6 [K07941]
Gprk2 (106140129): G protein-coupled receptor kinase [K08291; EC 2.7.11.16]
cpa (106136435): F-actin-capping protein subunit alpha [K10364]
cpb (106143362): F-actin-capping protein subunit beta [K10365]
Khc (106131865): kinesin family member 5 (plus-end-directed kinesin ATPase) [K10396; EC 5.6.1.3]
Nedd4 (106136457): E3 ubiquitin-protein ligase NEDD4 [K10591; EC 2.3.2.26]
EndoA (106129629): endophilin-A [K11247]
AP-2alpha (106139844): AP-2 complex subunit alpha [K11824]
AP-2mu (106137183): AP-2 complex subunit mu-1 [K11826]
AP-2sigma (106135258): AP-2 complex subunit sigma-1 [K11827]
106142890: STAM-binding protein [K11866; EC 3.4.19.12]
elgi (106130231): E3 ubiquitin-protein ligase NRDP1 [K11981; EC 2.3.2.27]
Hrs (106142550): hepatocyte growth factor-regulated tyrosine kinase substrate [K12182]
TSG101 (106137267): ESCRT-I complex subunit TSG101 [K12183]
Vps28 (106140607): ESCRT-I complex subunit VPS28 [K12184]
Mvb12 (106130937): ESCRT-I complex subunit MVB12 [K12186]
lsn (106135557): ESCRT-II complex subunit VPS22 [K12188]
106133354: ESCRT-II complex subunit VPS25 [K12189]
Vps36 (106131205): ESCRT-II complex subunit VPS36 [K12190]
Vps2 (106140257): charged multivesicular body protein 2A [K12191]
CHMP2B (106132062): charged multivesicular body protein 2B [K12192]
Vps24 (106133027): charged multivesicular body protein 3 [K12193]
Vps20 (106142418): charged multivesicular body protein 6 [K12195]
Vps4 (106136414): vacuolar protein-sorting-associated protein 4 [K12196]
Chmp1 (106143508): charged multivesicular body protein 1 [K12197]
Vps60 (106142880): charged multivesicular body protein 5 [K12198]
ALiX (106134830): programmed cell death 6-interacting protein [K12200]
lqf (106136354): epsin [K12471]
Eps-15 (106136419): epidermal growth factor receptor substrate 15 [K12472]
Dab (106132528): disabled homolog 2 [K12475]
Vps45 (106129878): vacuolar protein sorting-associated protein 45 [K12479]
Rbpn-5 (106133156): Rab GTPase-binding effector protein 1 [K12480]
Rbsn-5 (106138288): rabenosyn-5 [K12481]
106137682: RUN and FYVE domain-containing protein 1/2 [K12482]
Past1 (106131584): EH domain-containing protein 1 [K12483]
Rip11 (106138204): Rab11 family-interacting protein 1/2/5 [K12484]
nuf (106135078): Rab11 family-interacting protein 3/4 [K12485]
106135989: stromal membrane-associated protein [K12486]
Git (106140575): G protein-coupled receptor kinase interactor 2 [K12487]
Asap (106138197): Arf-GAP with SH3 domain, ANK repeat and PH domain-containing protein [K12488]
CenB1A (106132100): Arf-GAP with coiled-coil, ANK repeat and PH domain-containing protein [K12489]
CenG1A (106132498): Arf-GAP with GTPase, ANK repeat and PH domain-containing protein 1/3/4/5/6/9/11 [K12491]
ArfGAP1 (106136720): ADP-ribosylation factor GTPase-activating protein 1 [K12492]
ArfGAP3 (106140254): ADP-ribosylation factor GTPase-activating protein 2/3 [K12493]
Efa6 (106142874): PH and SEC7 domain-containing protein [K12494]
siz (106138048): IQ motif and SEC7 domain-containing protein [K12495]
Amph (106130274): amphiphysin [K12562]
106133345: caveolin 3 [K12959]
106138605: charged multivesicular body protein 7 [K15053]
Arp2 (106142157): actin-related protein 2 [K17260]
Snx1 (106139533): sorting nexin-1/2 [K17917]
Snx3 (106137268): sorting nexin-3/12 [K17918]
106142927: sorting nexin-4 [K17919]
Snx6 (106138253): sorting nexin-5/6/32 [K17920]
step (106142565): cytohesin [K18441]
Sec71 (106133294): brefeldin A-inhibited guanine nucleotide-exchange protein [K18442]
garz (106134357): Golgi-specific brefeldin A-resistance guanine nucleotide exchange factor 1 [K18443]
wash (106142514): WASH complex subunit 1 [K18461]
CCDC53 (106132412): WASH complex subunit 3 [K18463]
Strump (106135011): WASH complex subunit 5 [K18464]
SWIP (106132398): WASH complex subunit 4 [K18465]
Vps26 (106140636): vacuolar protein sorting-associated protein 26A/B [K18466]
Vps29 (106133254): vacuolar protein sorting-associated protein 29 [K18467]
Vps35 (106142727): vacuolar protein sorting-associated protein 35 [K18468]
Arp3 (106132594): actin-related protein 3 [K18584]
106132678: maspardin [K19367]
Ist1 (106139428): vacuolar protein sorting-associated protein IST1 [K19476]
Smox (106140686): mothers against decapentaplegic homolog 3 [K23605]
106138625: neural Wiskott-Aldrich syndrome protein [K23612]

This pathway is Endocytosis - Amyelois transitella (navel orangeworm).
KEGG pathway atra04144
Class: Cellular Processes > Transport and catabolism
